CDP-diacylglycerol biosynthesis in Synchytrium microbalum

Class: Phospholipid metabolism. Proteins placed by automatic annotation (unreviewed entries).

Sub-pathway: CDP-diacylglycerol from sn-glycerol 3-phosphate
Step 3 of 3: phosphatidate cytidylyltransferase (EC 2.7.7.41). Genes: CDS1 (SmJEL517_g04280, A0A507BSS3)
  a 1,2-diacyl-sn-glycero-3-phosphate + CTP + H(+) = a CDP-1,2-diacyl-sn-glycerol + diphosphate [RHEA:16229]

Not placed at a step:
Other members. Genes: CDS1 (SmJEL517_g00644, A0A507CDK0)
